A KEGG organism pathway
Organism: Pectobacterium wasabiae (Prokaryotes > Bacteria > Enterobacteria > Pectobacterium)
Genes are placed on KEGG's reference pathway by orthology. The organism may not use every step.

[Genes]
* A7983_17845: DNA polymerase III subunit theta [K02345; EC 2.7.7.7]
* A7983_02580: DNA polymerase III subunit epsilon [K02342; EC 2.7.7.7]
* A7983_13985: DNA polymerase III subunit alpha [K02337; EC 2.7.7.7]
* A7983_14525: DNA polymerase III subunit gamma/tau [K02343; EC 2.7.7.7]
* A7983_21735: DNA polymerase III subunit delta' [K02341; EC 2.7.7.7]
* A7983_14980: DNA polymerase III subunit delta [K02340; EC 2.7.7.7]
* A7983_11635: DNA polymerase III subunit psi [K02344; EC 2.7.7.7]
* A7983_10170: DNA polymerase III subunit chi [K02339; EC 2.7.7.7]
* A7983_07430: DNA polymerase III subunit beta [K02338; EC 2.7.7.7]
* A7983_03320: replicative DNA helicase [K02314; EC 5.6.2.3]
* A7983_11410: DNA primase [K02316; EC 2.7.7.101]
* A7983_20880: single-stranded DNA-binding protein [K03111]
* A7983_03415: ssDNA-binding protein [K03111]
* A7983_11350: single-stranded DNA-binding protein [K03111]
* A7983_02585: ribonuclease HI [K03469; EC 3.1.26.4]
* A7983_13980: ribonuclease HII [K03470; EC 3.1.26.4]
* A7983_07890: DNA polymerase I [K02335; EC 2.7.7.7]
* ligA (A7983_02910): DNA ligase (NAD(+)) LigA [K01972; EC 6.5.1.2]
* A7983_07980: DNA ligase B [K01972; EC 6.5.1.2]

This pathway is DNA replication - Pectobacterium wasabiae.
KEGG pathway pws03030
Class: Genetic Information Processing > Replication and repair
